Organism: Canis lupus familiaris

Ligands in cell-cell communication lists:
- C1QA: listed by ConnectomeDB2025; inferred from the human pair; PMID 29559654
- COL1A1 (Collagen alpha-1(I) chain): listed by ConnectomeDB2025; inferred from the human pair; PMID 16440311, 9659899, 9659900
- COL1A2 (Collagen alpha-2(I) chain): listed by ConnectomeDB2025; inferred from the human pair; PMID 16440311, 9659899, 9659900
- COL2A1: listed by ConnectomeDB2025; inferred from the human pair; PMID 9659900
- COL3A1: listed by ConnectomeDB2025; inferred from the human pair; PMID 9659900
- COL4A1: listed by ConnectomeDB2025; inferred from the human pair; PMID 9659900
- COL4A2: listed by ConnectomeDB2025; inferred from the human pair; PMID 9659900
- COL4A3: listed by ConnectomeDB2025; inferred from the human pair; PMID 9659900
- COL4A4: listed by ConnectomeDB2025; inferred from the human pair; PMID 9659900
- COL4A5 (Collagen alpha-5(IV) chain): listed by ConnectomeDB2025; inferred from the human pair; PMID 9659900
- COL4A6: listed by ConnectomeDB2025; inferred from the human pair; PMID 9659900
- COL5A1: listed by ConnectomeDB2025; inferred from the human pair; PMID 9659900
- COL5A2: listed by ConnectomeDB2025; inferred from the human pair; PMID 9659900
- COL5A3: listed by ConnectomeDB2025; inferred from the human pair; PMID 9659900

Receptor: DDR1